Organism: Onchocerca flexuosa. Proteins placed by automatic annotation (unreviewed entries).

Sub-pathway: UMP from uridine
Step 1 of 1: uridine/cytidine kinase (EC 2.7.1.48). Genes: OFLC_LOCUS13289 (A0A183I0M7), X798_08199 (A0A238BIK4)
  uridine + ATP = UMP + ADP + H(+) [RHEA:16825]
  cytidine + ATP = CMP + ADP + H(+) [RHEA:24674]
Step 1 of 1: uridine/cytidine kinase (EC 2.7.1.48). Genes: X798_02997 (A0A238BX65)
  cytidine + ATP = CMP + ADP + H(+) [RHEA:24674]
  uridine + ATP = UMP + ADP + H(+) [RHEA:16825]

Pathway: UMP biosynthesis via salvage pathway (pyrimidine metabolism) in Onchocerca flexuosa.
